Threonine and Lysine Metabolism in Idiomarina woesei DSM 27808
Subsystem of EMBL GEMs Idiomarina woesei DSM 27808, a genome-scale metabolic model of Idiomarina woesei DSM 27808. It holds 11 reactions and 13 genes.
The model file names no subsystems; reactions are grouped by the subsystem or pathway that their identifiers have in BiGG, VMH, KEGG or MetaCyc, so a group may be only a fragment of its pathway.

1. Aspartate kinase (ASPK), EC 2.7.2.4
   L-Aspartate + ATP <=> 4-Phospho-L-aspartate + ADP  (cytosol)
   Genes: WP_055438969.1 or WP_055439063.1

2. Aspartate-semialdehyde dehydrogenase (ASAD), EC 1.2.1.11
   L-Aspartate 4-semialdehyde + NADP+ + Phosphate <=> 4-Phospho-L-aspartate + H+ + NADPH  (cytosol)
   Genes: WP_055438343.1

3. L-allo-threonine dehydrogenase (ATHRDHr), EC 1.1.1.381
   L-Allo-threonine + NADP+ <=> L-2-Amino-3-oxobutanoate + H+ + NADPH  (cytosol)
   Genes: WP_055437827.1 or WP_055438757.1

4. Homoserine dehydrogenase (NADPH) (HSDy), EC 1.1.1.3
   L-Homoserine + NADP+ <=> L-Aspartate 4-semialdehyde + H+ + NADPH  (cytosol)
   Genes: WP_055438969.1 or WP_055439063.1

5. Dihydrodipicolinate synthase (DHDPS)
   L-Aspartate 4-semialdehyde + Pyruvate => 2,3-Dihydrodipicolinate + H+ + 2 H2O  (cytosol)
   Genes: WP_055438851.1

6. Dihydrodipicolinate reductase (NADPH) (DHDPRy), EC 1.3.1.26
   2,3-Dihydrodipicolinate + H+ + NADPH => NADP+ + 2,3,4,5-Tetrahydrodipicolinate  (cytosol)
   Genes: WP_055438289.1

7. Tetrahydrodipicolinate succinylase (THDPS), EC 2.3.1.117
   H2O + Succinyl-CoA + 2,3,4,5-Tetrahydrodipicolinate => CoA + N-Succinyl-2-L-amino-6-oxoheptanedioate  (cytosol)
   Genes: WP_055438067.1 or WP_082432431.1

8. Succinyldiaminopimelate transaminase (SDPTA), EC 2.6.1.17
   2-Oxoglutarate + N-Succinyl-LL-2,6-diaminoheptanedioate <=> L-Glutamate + N-Succinyl-2-L-amino-6-oxoheptanedioate  (cytosol)
   Genes: WP_082432474.1

9. Succinyl-diaminopimelate desuccinylase (SDPDS), EC 3.5.1.18
   H2O + N-Succinyl-LL-2,6-diaminoheptanedioate => LL-2,6-Diaminoheptanedioate + Succinate  (cytosol)
   Genes: WP_055438784.1

10. Diaminopimelate epimerase (DAPE), EC 5.1.1.7
   LL-2,6-Diaminoheptanedioate <=> Meso-2,6-Diaminoheptanedioate  (cytosol)
   Genes: WP_055439119.1

11. Diaminopimelate decarboxylase (DAPDC), EC 4.1.1.20
   Meso-2,6-Diaminoheptanedioate + H+ => CO2 + L-Lysine  (cytosol)
   Genes: WP_055439120.1